# Teichoic acid biosynthesis - Streptococcus milleri
KEGG pathway smie00552
Organism: Streptococcus milleri (Prokaryotes > Bacteria > Bacilli > Streptococcus)
Genes are placed on KEGG's reference pathway by orthology. The organism may not use every step.
Class: Metabolism > Glycan biosynthesis and metabolism

## Reactions
  di-trans,poly-cis-Undecaprenyl diphosphate => di-trans,poly-cis-Undecaprenyl phosphate. di-trans,poly-cis-Undecaprenyl diphosphate + H2O <=> di-trans,poly-cis-Undecaprenyl phosphate + Orthophosphate (R05627, EC 3.6.1.27). Catalysed by undecaprenyl-diphosphatase: bacA (NCTC11169_00335).
  D-Alanine + (DAG)1 (Glc)2 (GlcNAc)1 (Gro)2 (*)1 (P)2 => (Ala)1 (DAG)1 (Glc)2 (GlcNAc)1 (Gro)2 (*)1 (P)2. ATP + D-Alanine + G13185 <=> AMP + Diphosphate + G13186 (R12812, EC 6.1.1.13). Catalysed by D-alanine--poly(phosphoribitol) ligase subunit 1: dltA (NCTC11169_01843); membrane protein involved in D-alanine export: dltB (NCTC11169_01842); D-alanine transfer protein: dltD (NCTC11169_01840); D-alanine--poly(phosphoribitol) ligase subunit 2: dltC (NCTC11169_01841).
  D-Alanine + (DAG)1 (Gal)2 (Glc)1 (Gro)2 (*)1 (P)2 => (Ala)1 (DAG)1 (Gal)2 (Glc)1 (Gro)2 (*)1 (P)2. ATP + D-Alanine + G13192 <=> AMP + Diphosphate + G13193 (R12904, EC 6.1.1.13). Catalysed by D-alanine--poly(phosphoribitol) ligase subunit 1: dltA; membrane protein involved in D-alanine export: dltB; D-alanine transfer protein: dltD; D-alanine--poly(phosphoribitol) ligase subunit 2: dltC.
  UDP-N-acetyl-D-glucosamine + di-trans,poly-cis-Undecaprenyl phosphate => N-Acetyl-alpha-D-glucosaminyl-diphospho-ditrans,octacis-undecaprenol. UDP-N-acetyl-D-glucosamine + di-trans,poly-cis-Undecaprenyl phosphate <=> N-Acetyl-alpha-D-glucosaminyl-diphospho-ditrans,octacis-undecaprenol + UMP (R12859, EC 2.7.8.33). Catalysed by UDP-GlcNAc:undecaprenyl-phosphate/decaprenyl-phosphate GlcNAc-1-phosphate transferase: rgpG (NCTC11169_00337).
  D-Alanine + alpha-Glycosylated WTA => (Ala)1 (Glc)1 (GlcNAc)1 (Gro)2 (ManNAc)1 (*)1 (P)2 (PP-Und)1. ATP + D-Alanine + alpha-Glycosylated WTA <=> AMP + Diphosphate + G13180 (R12863, EC 6.1.1.13). Catalysed by D-alanine--poly(phosphoribitol) ligase subunit 1: dltA; membrane protein involved in D-alanine export: dltB; D-alanine transfer protein: dltD; D-alanine--poly(phosphoribitol) ligase subunit 2: dltC.
  D-Alanine + beta-Glycosylated WTA => (Ala)1 (Glc)1 (GlcNAc)1 (Gro)1 (ManNAc)1 (Rib-ol)2 (*)1 (P)3 (PP-Und)1. ATP + D-Alanine + beta-Glycosylated WTA <=> AMP + Diphosphate + G13171 (R12867, EC 6.1.1.13). Catalysed by D-alanine--poly(phosphoribitol) ligase subunit 1: dltA; membrane protein involved in D-alanine export: dltB; D-alanine transfer protein: dltD; D-alanine--poly(phosphoribitol) ligase subunit 2: dltC.
  D-Alanine + alpha-O-GlcNAcylated WTA => (Ala)1 (GlcNAc)2 (Gro)2 (ManNAc)1 (Rib-ol)1 (*)1 (P)3 (PP-Und)1. ATP + D-Alanine + alpha-O-GlcNAcylated WTA <=> AMP + Diphosphate + G13175 (R12871, EC 6.1.1.13). Catalysed by D-alanine--poly(phosphoribitol) ligase subunit 1: dltA; membrane protein involved in D-alanine export: dltB; D-alanine transfer protein: dltD; D-alanine--poly(phosphoribitol) ligase subunit 2: dltC.
  D-Alanine + beta-O-GlcNAcylated WTA => (Ala)1 (GlcNAc)2 (Gro)2 (ManNAc)1 (Rib-ol)1 (*)1 (P)3 (PP-Und)1. ATP + D-Alanine + beta-O-GlcNAcylated WTA <=> AMP + Diphosphate + G13177 (R12873, EC 6.1.1.13). Catalysed by D-alanine--poly(phosphoribitol) ligase subunit 1: dltA; membrane protein involved in D-alanine export: dltB; D-alanine transfer protein: dltD; D-alanine--poly(phosphoribitol) ligase subunit 2: dltC.
  D-Alanine + (GlcNAc)2 (Gro)2 (ManNAc)1 (Rib-ol)1 (*)1 (P)3 (PP-Und)1 => (Ala)1 (GlcNAc)2 (Gro)2 (ManNAc)1 (Rib-ol)1 (*)1 (P)3 (PP-Und)1. ATP + D-Alanine + G13178 <=> AMP + Diphosphate + G13179 (R12875, EC 6.1.1.13). Catalysed by D-alanine--poly(phosphoribitol) ligase subunit 1: dltA; membrane protein involved in D-alanine export: dltB; D-alanine transfer protein: dltD; D-alanine--poly(phosphoribitol) ligase subunit 2: dltC.
  Phosphatidylglycerol + Glc2-DAG => GroP-Glc2DAG. Phosphatidylglycerol + Glc2-DAG <=> 1,2-Diacyl-sn-glycerol + GroP-Glc2DAG (R12900, EC 2.7.8.20). Catalysed by lipoteichoic acid synthase: ltaS2 (NCTC11169_01167).
  Phosphatidylglycerol + GroP-Glc2DAG => Polyglycerolphosphate lipoteichoic acid. n Phosphatidylglycerol + GroP-Glc2DAG <=> n 1,2-Diacyl-sn-glycerol + Polyglycerolphosphate lipoteichoic acid (R12901). Catalysed by lipoteichoic acid synthase: ltaS2.
  UDP-D-glucose + 1,2-Diacyl-sn-glycerol => alpha-Glc-DAG. UDP-D-glucose + 1,2-Diacyl-sn-glycerol <=> UDP + alpha-Glc-DAG (R12902, EC 2.4.1.337). Catalysed by 1,2-diacylglycerol 3-alpha-glucosyltransferase: mgtA (NCTC11169_00647).
  Phosphatidylglycerol + GroP-Gal-Glc-DAG => Polyglycerolphosphate lipoteichoic acid. n Phosphatidylglycerol + GroP-Gal-Glc-DAG <=> n 1,2-Diacyl-sn-glycerol + Polyglycerolphosphate lipoteichoic acid (R12813). Catalysed by lipoteichoic acid synthase: ltaS2.

## Other genes on the map
  brpA (NCTC11169_00287): putative transcriptional regulator LytR [K01005; EC 2.7.8.-]
  msrR (NCTC11169_01153): putative transcriptional regulator [K01005; EC 2.7.8.-]
  cpsA (NCTC11169_01788): Transcriptional regulator [K01005; EC 2.7.8.-]
